Gluconeogenesis in Adlercreutzia equolifaciens DSM 19450

Genome GCF_000478885.1 (Actinomycetota); 2 of 6 orthologous groups present.

- PpsA, Phosphoenolpyruvate synthase/pyruvate phosphate dikinase (COG0574; EC 2.7.9.1;EC 2.7.9.2): AEQU_RS06405 (WP_022740113.1, 905 aa)
  pyruvate + phosphate + ATP = phosphoenolpyruvate + AMP + diphosphate + H(+); pyruvate + ATP + H2O = phosphoenolpyruvate + AMP + phosphate + 2 H(+)
- FbpC, Fructose-1,6-bisphosphatase (COG3855; EC 3.1.3.11): AEQU_RS08770 (WP_022740571.1, 636 aa)
  beta-D-fructose 1,6-bisphosphate + H2O = beta-D-fructose 6-phosphate + phosphate
Not found in this genome: PckA (COG1866), PckG (COG1274), Fbp (COG0158), SuhB (COG0483)
